Purine synthesis in Brachyspira aalborgi PC3997IV
Subsystem of AGORA2 Brachyspira aalborgi PC3997IV, a genome-scale metabolic model of Brachyspira aalborgi PC3997IV, version 2.01. It holds 11 reactions and 9 genes.

1. adenylsuccinate lyase, EC 4.3.2.2
   N6-(1,2-Dicarboxyethyl)-AMP <=> AMP + Fumarate  (cytosol)
   Genes: Brachyspira_aalborgi_PC3997IV__.RAST.CDS.1002

2. adenylosuccinate lyase, EC 4.3.2.2
   (S)-2-[5-Amino-1-(5-phospho-D-ribosyl)imidazole-4-carboxamido]succinate <=> 5-Amino-1-(5-Phospho-D-ribosyl)imidazole-4-carboxamide + Fumarate  (cytosol)
   Genes: Brachyspira_aalborgi_PC3997IV__.RAST.CDS.1002

3. Phosphoribosylaminoimidazolecarboxamide Formyltransferase, EC 2.1.2.3
   10-Formyltetrahydrofolate + 5-Amino-1-(5-Phospho-D-ribosyl)imidazole-4-carboxamide <=> 5-Formamido-1-(5-phospho-D-ribosyl)imidazole-4-carboxamide + 5,6,7,8-Tetrahydrofolate  (cytosol)
   Genes: Brachyspira_aalborgi_PC3997IV__.RAST.CDS.559 and Brachyspira_aalborgi_PC3997IV__.RAST.CDS.559

4. IMP Cyclohydrolase, EC 2.1.2.3, 3.5.4.10
   H2O + IMP <=> 5-Formamido-1-(5-phospho-D-ribosyl)imidazole-4-carboxamide  (cytosol)
   Genes: Brachyspira_aalborgi_PC3997IV__.RAST.CDS.559 and Brachyspira_aalborgi_PC3997IV__.RAST.CDS.559

5. Glutamine Phosphoribosyldiphosphate Amidotransferase, EC 2.4.2.14
   L-glutamine + H2O + 5-Phospho-alpha-D-ribose 1-diphosphate => L-glutamate + Diphosphate + 5-Phospho-beta-D-ribosylamine  (cytosol)
   Genes: Brachyspira_aalborgi_PC3997IV__.RAST.CDS.1384

6. phosphoribosylglycinamide synthetase, EC 6.3.4.13
   ATP + Glycine + 5-Phospho-beta-D-ribosylamine => ADP + N1-(5-Phospho-D-ribosyl)glycinamide + H+ + phosphate  (cytosol)
   Genes: Brachyspira_aalborgi_PC3997IV__.RAST.CDS.558

7. phosphoribosylglycinamide formyltransferase, irreversible, EC 2.1.2.2
   10-Formyltetrahydrofolate + N1-(5-Phospho-D-ribosyl)glycinamide => N2-Formyl-N1-(5-phospho-D-ribosyl)glycinamide + H+ + 5,6,7,8-Tetrahydrofolate  (cytosol)
   Genes: Brachyspira_aalborgi_PC3997IV__.RAST.CDS.1382

8. Phosphoribosylformylglycinamidine Synthase, EC 6.3.5.3
   ATP + N2-Formyl-N1-(5-phospho-D-ribosyl)glycinamide + L-glutamine + H2O => ADP + 2-(Formamido)-N1-(5-phospho-D-ribosyl)acetamidine + L-glutamate + H+ + phosphate  (cytosol)
   Genes: unknown gene and Brachyspira_aalborgi_PC3997IV__.RAST.CDS.557 and Brachyspira_aalborgi_PC3997IV__.RAST.CDS.557

9. phosphoribosylaminoimidazole synthase, EC 6.3.3.1
   ATP + 2-(Formamido)-N1-(5-phospho-D-ribosyl)acetamidine => ADP + 5-amino-1-(5-phospho-D-ribosyl)imidazole + 2 H+ + phosphate  (cytosol)
   Genes: Brachyspira_aalborgi_PC3997IV__.RAST.CDS.1383

10. Phosphoribosylaminoimidazole carboxylase, EC 4.1.1.21
   5-amino-1-(5-phospho-D-ribosyl)imidazole + ATP + Bicarbonate => 5-amino-1-(5-phospho-D-ribosyl)imidazole-4-carboxylate + ADP + H+ + phosphate  (cytosol)
   Genes: Brachyspira_aalborgi_PC3997IV__.RAST.CDS.1386 and unknown gene

11. phosphoribosylaminoimidazolesuccinocarboxamide synthase, EC 6.3.2.6
   5-amino-1-(5-phospho-D-ribosyl)imidazole-4-carboxylate + L-aspartate + ATP => (S)-2-[5-Amino-1-(5-phospho-D-ribosyl)imidazole-4-carboxamido]succinate + ADP + H+ + phosphate  (cytosol)
   Genes: Brachyspira_aalborgi_PC3997IV__.RAST.CDS.1385

Genes: Brachyspira_aalborgi_PC3997IV__.RAST.CDS.1002, Brachyspira_aalborgi_PC3997IV__.RAST.CDS.559, Brachyspira_aalborgi_PC3997IV__.RAST.CDS.1386, Brachyspira_aalborgi_PC3997IV__.RAST.CDS.1382, Brachyspira_aalborgi_PC3997IV__.RAST.CDS.1384, Brachyspira_aalborgi_PC3997IV__.RAST.CDS.558, Brachyspira_aalborgi_PC3997IV__.RAST.CDS.1383, Brachyspira_aalborgi_PC3997IV__.RAST.CDS.1385, Brachyspira_aalborgi_PC3997IV__.RAST.CDS.557